Organism: Caldichromatium japonicum. Proteins placed by automatic annotation (unreviewed entries).

Other members. Genes: GWK36_06480 (A0A6G7VCJ0)

Pathway: osmoregulated periplasmic glucan (OPG) biosynthesis (glycan metabolism) in Caldichromatium japonicum.
